Organism: Populus trichocarpa
Source: MapMan bin assignment (PLAZA 5.0)

Activation factor (2):
LOC112326476, LOC7466288

Activation factor (4):
LOC18107224 LOC7482799 LOC7495798 LOC7496557

Repression factor (2):
- LOC127905560 (transcription factor TCP21-like)
- LOC7457173 (transcription factor TCP21)

Repression factor (3):
LOC112328637, LOC7473452, LOC7498078

MapMan bin: Multi-process regulation > circadian clock system > morning element regulation
Identifier: 27.1.5
Parent bin: Multi-process regulation > circadian clock system
Child terms with annotated genes: Multi-process regulation > circadian clock system > morning element regulation > activation factor (LWD) (2); Multi-process regulation > circadian clock system > morning element regulation > activation factor (TCP20) (4); Multi-process regulation > circadian clock system > morning element regulation > repression factor (CHE) (2); Multi-process regulation > circadian clock system > morning element regulation > repression factor (TZP) (3)
